MapMan bin: Cell division > cell cycle organisation > cell cycle control > MuvB/DREAM regulatory complexes
Species: Beta vulgaris subsp. vulgaris
Database: MapMan bin assignment (MapMan store resource 534)
Identifier: 13.2.1.9
Parent bin: Cell division > cell cycle organisation > cell cycle control
Child terms with annotated genes: Cell division > cell cycle organisation > cell cycle control > MuvB/DREAM regulatory complexes > component ALY (2); Cell division > cell cycle organisation > cell cycle control > MuvB/DREAM regulatory complexes > component LIN52-like (1); Cell division > cell cycle organisation > cell cycle control > MuvB/DREAM regulatory complexes > component TCX5/6 (2); Cell division > cell cycle organisation > cell cycle control > MuvB/DREAM regulatory complexes > E2F-DP dimer (3)

Cell division > cell cycle organisation > cell cycle control > MuvB/DREAM regulatory complexes > component ALY (2):
bv4_081320_zcno, bv_012080_sqjh

Cell division > cell cycle organisation > cell cycle control > MuvB/DREAM regulatory complexes > component LIN52-like (1):
bv9_212530_xpys

Cell division > cell cycle organisation > cell cycle control > MuvB/DREAM regulatory complexes > component TCX5/6 (2):
- bv8_196780_gare
- bv2_032000_mewc

Cell division > cell cycle organisation > cell cycle control > MuvB/DREAM regulatory complexes > E2F-DP dimer (3):
bv7_170910_tctt, bv5_118130_rkdz, bv7_170920_rwnw
